5-phospho-alpha-D-ribose 1-diphosphate biosynthesis in Francisella uliginis

Class: Metabolic intermediate biosynthesis. Proteins placed by automatic annotation (unreviewed entries).

Sub-pathway: 5-phospho-alpha-D-ribose 1-diphosphate from D-ribose 5-phosphate (route I)
Step 1 of 1: ribose-phosphate diphosphokinase (EC 2.7.6.1). Genes: prs (F7310_04310, A0A1L4BV92)
  D-ribose 5-phosphate + ATP = 5-phospho-alpha-D-ribose 1-diphosphate + AMP + H(+) [RHEA:15609]

Not placed at a step:
Member: phosphopentomutase (EC 5.4.2.7). Genes: deoB (F7310_09140, A0A1L4BUJ3)
  alpha-D-ribose 1-phosphate = D-ribose 5-phosphate [RHEA:18793]
  2-deoxy-alpha-D-ribose 1-phosphate = 2-deoxy-D-ribose 5-phosphate [RHEA:27658]
